Organism: Kinneretia aquatilis. Proteins placed by automatic annotation (unreviewed entries).

Member: thymidylate synthase (EC 2.1.1.45). Genes: thyA (C1O66_04230, A0A2N8KTP0)
  dUMP + (6R)-5,10-methylene-5,6,7,8-tetrahydrofolate = 7,8-dihydrofolate + dTMP [RHEA:12104]

Pathway: dTTP biosynthesis (pyrimidine metabolism) in Kinneretia aquatilis.
